Pantothenate and CoA biosynthesis - Methanosarcina mangrovi
KEGG pathway mmaj00770
Organism: Methanosarcina mangrovi (Prokaryotes > Archaea > Methanobacteriota > Methanosarcina)
Projected from a reference pathway through KEGG orthologs, so not all of it need apply to this organism.
Only part of this genome's gene assignments is listed here.
Class: Metabolism > Metabolism of cofactors and vitamins

Reactions:
* L-Aspartate => beta-Alanine. L-Aspartate <=> beta-Alanine + CO2 (R00489, EC 4.1.1.11). Catalysed by tyrosine decarboxylase / aspartate 1-decarboxylase: mfnA (ACSAZL_20485).
* Pyruvate => (S)-2-Acetolactate. (S)-2-Acetolactate + CO2 <=> 2 Pyruvate (R00226, EC 2.2.1.6). Catalysed by acetolactate synthase I/III small subunit: ilvN (ACSAZL_02725).
